Molybdopterin biosynthesis in Haloplanus vescus

Class: Cofactor biosynthesis. Proteins placed by automatic annotation (unreviewed entries).

Member: GTP 3',8-cyclase (EC 4.1.99.22). Genes: moaA (SAMN04488065_0436, A0A1H3W1M7)
  GTP + AH2 + S-adenosyl-L-methionine = (8S)-3',8-cyclo-7,8-dihydroguanosine 5'-triphosphate + 5'-deoxyadenosine + L-methionine + A + H(+) [RHEA:49576]
Member: cyclic pyranopterin monophosphate synthase (EC 4.6.1.17). Genes: moaC (SAMN04488065_1855, A0A1H3YFQ1)
  (8S)-3',8-cyclo-7,8-dihydroguanosine 5'-triphosphate = cyclic pyranopterin phosphate + diphosphate [RHEA:49580]
Other members. Genes: SAMN04488065_1634 (A0A1H3Y3D1), SAMN04488065_1635 (A0A1H3Y5D6)
